L-cysteine biosynthesis I

Organism: Nelumbo nucifera
Source: SacredlotusCyc enzyme list, placed on PMN pathways by enzyme name (computationally predicted pathway/genome database)

Reactions in order:
1. L-serine + acetyl-CoA => O-acetyl-L-serine + coenzyme A (EC 2.3.1.30; SERINE-O-ACETTRAN-RXN)
   enzyme: serine acetyltransferase, encoded by LOC104600763, LOC104603749, LOC104604403, LOC104606605
2. O-acetyl-L-serine + hydrogen sulfide => L-cysteine + acetate + H+ (EC 2.5.1.47; ACSERLY-RXN)
   enzyme: O-acetylserine sulfhydrylase, encoded by LOC104586991, LOC104611726, LOC104587849, LOC104594239, LOC104596538

Genes (9): LOC104600763, LOC104603749, LOC104604403, LOC104606605, LOC104586991, LOC104611726, LOC104587849, LOC104594239, LOC104596538

Identifier: CYSTSYN-PWY
Pathway class: L-cysteine Biosynthesis
Linked pathways: L-cysteine -> L-methionine biosynthesis I; L-serine -> L-serine biosynthesis I
Evidence in the reference record: experimental

Summary (from the reference record of this pathway):
Cysteine biosynthesis represents the final step of sulfate assimilatory reduction and the sole entry point of reduced sulfur into an organic form in plants. Serine provides the amino acid backbone for cysteine synthesis which proceeds via the acetyl-activated intermediate O-acetylserine. Cysteine is not only a protein constituent, but a substrate for methionine biosynthesis, and a precursor for the synthesis of essential molecules such as glutathione, thiamine, biotin and coenzyme A. Both enzymes and the whole pathway occur in plastids, cytosol, and mitochondria. There are possible cross-talk and compensation of cysteine biosynthesis among the three subcellular locations[PMID 17293560]. Regulation mechanisms (reviewed in[PMID 16386330]): SAT activity limits the rate of cysteine formation. The cytosolic SAT isoforms are feedback inhibited by cysteine. In addition, SAT activity is regulated via the cysteine synthase complex (CSC) which consists of a dimmer of homotrimer SAT and a homodimer OAS-TL. By forming the complex, SAT becomes active whereas OAS-TL becomes inactive. When sulfide is in limited supply and OAS accumulates, it triggers the dissociation of the CSC complex. Thus SAT becomes inactive and consequently the consumption of serine and acetyl-CoA stops. The Arabidopsis genome contains five SAT genes and nine OAS-TL genes. SAT1, 3 and 5 are the predominantly expressed isoforms. The high Km of SAT2 and 4 suggests these two isoforms not likely important for cysteine biosynthesis in vivo[PMID 15579666]. OAS-TL A1, B and C are the three most expressed OAS-TL genes and the activities of the three isoforms have been characterized[PMID 10940562].
